Methylglyoxal degradation in Candidatus Defluviicoccus seviourii

Class: Secondary metabolite metabolism. Proteins placed by automatic annotation (unreviewed entries).

Sub-pathway: (R)-lactate from methylglyoxal
Step 2 of 2: hydroxyacylglutathione hydrolase (EC 3.1.2.6). Genes: gloB (DF3PA_30172, A0A564WHD4)
  an S-(2-hydroxyacyl)glutathione + H2O = a 2-hydroxy carboxylate + glutathione + H(+) [RHEA:21864]
